One carbon pool by folate - Acetobacter pasteurianus IFO 3283-07
KEGG pathway apu00670
Organism: Acetobacter pasteurianus IFO 3283-07 (Prokaryotes > Bacteria > Alphaproteobacteria > Acetobacter)
The steps and any description are KEGG's general ones. This genome's genes are matched to them by orthology.
Class: Metabolism > Metabolism of cofactors and vitamins

C1-unit interconversion, prokaryotes (module M00140, partly present)
(1) Tetrahydrofolate <=> 5,10-Methylenetetrahydrofolate. 5,10-Methylenetetrahydrofolate + Glycine + H2O <=> Tetrahydrofolate + L-Serine (R00945, EC 2.1.2.1). Catalysed by glycine hydroxymethyltransferase: APA07_19360.
(2) 5,10-Methylenetetrahydrofolate <=> 5,10-Methenyltetrahydrofolate. 5,10-Methylenetetrahydrofolate + NADP+ <=> 5,10-Methenyltetrahydrofolate + NADPH (R01220, EC 1.5.1.5). Catalysed by methylenetetrahydrofolate dehydrogenase (NADP+) / methenyltetrahydrofolate cyclohydrolase: APA07_02250.
(3) 5,10-Methenyltetrahydrofolate <=> 10-Formyltetrahydrofolate. 5,10-Methenyltetrahydrofolate + H2O <=> 10-Formyltetrahydrofolate + H+ (R01655, EC 3.5.4.9). Catalysed by methylenetetrahydrofolate dehydrogenase (NADP+) / methenyltetrahydrofolate cyclohydrolase: APA07_02250.
(4) 10-Formyltetrahydrofolate <=> Tetrahydrofolate. Reaction R00943. No gene is listed for this step.

Further reactions
  5-Methyltetrahydrofolate <=> Tetrahydrofolate. 5-Methyltetrahydrofolate + L-Homocysteine <=> Tetrahydrofolate + L-Methionine (R00946, EC 2.1.1.13). Catalysed by 5-methyltetrahydrofolate--homocysteine methyltransferase: APA07_24490.
  Tetrahydrofolate <=> 5,10-Methylenetetrahydrofolate. [Protein]-S8-aminomethyldihydrolipoyllysine + Tetrahydrofolate <=> Dihydrolipoylprotein + 5,10-Methylenetetrahydrofolate + Ammonia (R04125, EC 2.1.2.10). Catalysed by glycine cleavage system T protein (aminomethyltransferase): APA07_24240.
  5,10-Methylenetetrahydrofolate <=> Tetrahydrofolate. 5,10-Methylenetetrahydrofolate + dUMP + NADPH + H+ <=> Tetrahydrofolate + dTMP + NADP+ (R06613, EC 2.1.1.148). Catalysed by thymidylate synthase (FAD): APA07_24920.
  5,10-Methenyltetrahydrofolate => Folinic acid. Folinic acid <=> 5,10-Methenyltetrahydrofolate + H2O (R02300, EC 2.1.2.10). Catalysed by glycine cleavage system T protein (aminomethyltransferase): APA07_24240.
  Folinic acid => 5,10-Methenyltetrahydrofolate. ATP + Folinic acid + H+ <=> ADP + Orthophosphate + 5,10-Methenyltetrahydrofolate (R02301, EC 6.3.3.2). Catalysed by 5-formyltetrahydrofolate cyclo-ligase: APA07_02560.
  5,10-Methenyltetrahydrofolate => Tetrahydrofolate. 5'-Phosphoribosylglycinamide + 5,10-Methenyltetrahydrofolate + H2O <=> 5'-Phosphoribosyl-N-formylglycinamide + Tetrahydrofolate (R04326, EC 2.1.2.2). Catalysed by phosphoribosylglycinamide formyltransferase 1: APA07_08770.
  10-Formyltetrahydrofolate => Tetrahydrofolate. 10-Formyltetrahydrofolate + H2O <=> Formate + Tetrahydrofolate (R00944, EC 3.5.1.10). Catalysed by formyltetrahydrofolate deformylase: APA07_05510.
  10-Formyltetrahydrofolate => Tetrahydrofolate. L-Methionyl-tRNA + 10-Formyltetrahydrofolate <=> Tetrahydrofolate + N-Formylmethionyl-tRNA (R03940, EC 2.1.2.9). Catalysed by methionyl-tRNA formyltransferase: APA07_06730.
  10-Formyltetrahydrofolate <=> Tetrahydrofolate. 10-Formyltetrahydrofolate + 5'-Phosphoribosylglycinamide <=> Tetrahydrofolate + 5'-Phosphoribosyl-N-formylglycinamide (R04325, EC 2.1.2.2). Catalysed by phosphoribosylglycinamide formyltransferase 1: APA07_08770.
  10-Formyltetrahydrofolate <=> Tetrahydrofolate. 10-Formyltetrahydrofolate + 1-(5'-Phosphoribosyl)-5-amino-4-imidazolecarboxamide <=> Tetrahydrofolate + 1-(5'-Phosphoribosyl)-5-formamido-4-imidazolecarboxamide (R04560, EC 2.1.2.3). Catalysed by phosphoribosylaminoimidazolecarboxamide formyltransferase / IMP cyclohydrolase: APA07_02950.

Modules complete in this genome
  Glycine cleavage system (M00621)
